Urea degradation in Streptomyces marianii

Class: Nitrogen metabolism. Proteins placed by automatic annotation (unreviewed entries).

Sub-pathway: CO(2) and NH(3) from urea (urease route)
Step 1 of 1: urease (EC 3.5.1.5). Genes: ureC (FEF34_10845, A0A5R9E0V0), ureA (FEF34_10850, A0A5R9E3Q9), ureA (FEF34_33830, A0A5R9EEE1), ureB (FEF34_33835, A0A5R9EHG9), ureC (FEF34_33840, A0A5R9EHH2)
  urea + 2 H2O + H(+) = hydrogencarbonate + 2 NH4(+) [RHEA:20557]
